Organism: Oryza glumaepatula

Inferred computationally, by protein orthology, from the curated rice pathway; names of forms and residue numbers follow that pathway's proteins.

Steps (the source gives no order; links and order are inferred where one step's product is used by another):

Step 1: Expression of OsTB1
Outputs: OGLUM03G31540
Takes place in: nucleoplasm
Activated by: OGLUM08G21260
Follows, from another pathway: Strigolactone signaling
Followed by: step 5, step 2

Step 2: HOX12/OsGT1 transcription in seedling
Outputs: HOX12/ OsGT1 (OGLUM03G07230)
Takes place in: nucleoplasm
Activated by: OGLUM03G31540
Followed by: step 3

Step 3: Expression of EUI1
Outputs: CYP714D1/EUI1 (OGLUM05G21740)
Takes place in: endoplasmic reticulum membrane
Activated by: HOX12/ OsGT1 (OGLUM03G07230) [nucleoplasm]
Followed by: step 4

Step 4: deactivation (epoxydation) of GA4 by EUI1
Inputs: GA4 [cytosol]
Outputs: 16alpha,17-epoxy GA4
Enzyme or catalyst: CYP714D1/EUI1 (OGLUM05G21740) [endoplasmic reticulum membrane], monooxygenase activity
Where:
  GA4 = gibberellin A4

Step 5: OsMADS57-OsTB1 dimer formation
Inputs: OsMADS57 (OGLUM02G31980) + OGLUM03G31540
Outputs: OsMADS57-OsTB1
Takes place in: nucleoplasm
Where:
  OsMADS57-OsTB1 = complex of OsMADS57 (OGLUM02G31980), OGLUM03G31540

Step 6: Transcription of DWARF 14 (D14)
Outputs: OGLUM03G07540
Takes place in: nucleoplasm
Inhibited by: OsMADS57 (OGLUM02G31980)

Step 7: Expression of DWARF3
Outputs: OGLUM06G03660
Takes place in: nucleoplasm

Step 8: Positive regulation of ABA biosynthesis enzyme NCED1
Outputs: NCED1 (OGLUM02G30000)
Takes place in: plastid

Participating genes (8): OGLUM02G30000, OGLUM02G31980, OGLUM03G07230, OGLUM03G07540, OGLUM03G31540, OGLUM05G21740, OGLUM06G03660, OGLUM08G21260

Name of the pathway: Strigolactone-mediated axillary bud dormancy and suppression of tillering
Plant Reactome R-OGU-9924511; GO: gravitropism (GO:0009630)

Parent pathway: Shoot gravitropism: development, growth, and architecture of shoot in response to gravity